CXCL1: predicted functional interactions
Reactome functional interaction network. Organism: Homo sapiens.

- CXCL1 has a predicted functional interaction (classifier score) with CCL20 (0.89), CXCL2 (0.93), CXCL3 (0.92), CXCL5 (0.96), CXCL6 (0.97), CXCR1 (0.90).